MapMan bin: Photosynthesis > photophosphorylation > photosystem II > photosynthetic acclimation
Species: Physcomitrium patens
Database: MapMan bin assignment (PLAZA 5.0)
Identifier: 1.1.1.5
Parent bin: Photosynthesis > photophosphorylation > photosystem II
Child terms with annotated genes: Photosynthesis > photophosphorylation > photosystem II > photosynthetic acclimation > regulatory phosphorylation (7); Photosynthesis > photophosphorylation > photosystem II > photosynthetic acclimation > regulatory acetylation (1); Photosynthesis > photophosphorylation > photosystem II > photosynthetic acclimation > non-photochemical quenching (NPQ) (14); Photosynthesis > photophosphorylation > photosystem II > photosynthetic acclimation > thylakoid grana stacking (13); Photosynthesis > photophosphorylation > photosystem II > photosynthetic acclimation > acclimation factor activities (7)

Photosynthesis > photophosphorylation > photosystem II > photosynthetic acclimation > regulatory phosphorylation (7):
- LOC112281514 (serine/threonine-protein kinase STN7, chloroplastic)
- LOC112292775 (protein phosphatase 2C 57)
- LOC112278003 (serine/threonine-protein kinase STN7, chloroplastic)
- LOC112283630 (putative protein phosphatase 2C 26)
- LOC112289309 (serine/threonine-protein kinase STN8, chloroplastic)
- LOC112291490 (protein phosphatase 2C 57)
- LOC112288200 (putative protein phosphatase 2C 26)

Photosynthesis > photophosphorylation > photosystem II > photosynthetic acclimation > regulatory acetylation (1):
LOC112288166

Photosynthesis > photophosphorylation > photosystem II > photosynthetic acclimation > non-photochemical quenching (NPQ) (14):
LOC112295347, LOC112275107, LOC112286377, LOC112274399, LOC112286674, LOC112289573, LOC112292747, LOC112287636, LOC112279974, LOC112278023, LOC112273588, LOC112281808, Pp3c4_13840, LOC112286823

Photosynthesis > photophosphorylation > photosystem II > photosynthetic acclimation > thylakoid grana stacking (13):
- Pp3c17_14680
- LOC112273375 (uncharacterized LOC112273375)
- LOC112286070 (protein CURVATURE THYLAKOID 1A, chloroplastic)
- LOC112278543 (protein CURVATURE THYLAKOID 1B, chloroplastic)
- LOC112288216 (uncharacterized LOC112288216)
- LOC112293897 (protein CURVATURE THYLAKOID 1B, chloroplastic)
- LOC112277268 (uncharacterized LOC112277268)
- LOC112276765 (uncharacterized LOC112276765)
- LOC112279078 (uncharacterized LOC112279078)
- LOC112290072 (uncharacterized LOC112290072)
- LOC112276194 (protein CURVATURE THYLAKOID 1A, chloroplastic)
- LOC112273657 (protein CURVATURE THYLAKOID 1A, chloroplastic)
- Pp3c17_14681

Photosynthesis > photophosphorylation > photosystem II > photosynthetic acclimation > acclimation factor activities (7):
LOC112276691 LOC112278527 LOC112281044 LOC112281740 LOC112285928 LOC112289307 LOC112293962
